FGFR1b ligand binding and activation

Organism: Rattus norvegicus
Source: Reactome R-RNO-190370; GO: fibroblast growth factor receptor signaling pathway (GO:0008543)

Inferred computationally, by protein orthology, from the curated human pathway; names of forms and residue numbers follow that pathway's proteins.

References, PMID: 16597617

Parent pathway: FGFR1 ligand binding and activation

Steps in order:

Reaction 1: FGFR1b binds to FGF
2 FGFR1b-binding FGFs [extracellular region] + 2 FGFR1b [plasma membrane] + HS [extracellular region] → FGFR1b homodimer bound to FGF [plasma membrane]
Positive regulators: FGF2:TGFBR3:GIPC1 [plasma membrane] | HS [extracellular region]
Where:
  FGFR1b-binding FGFs = any of FGF1, FGF2(143-288) (Fgf2), FGF3, FGF10, FGF22
  HS = heparan sulfate
  FGFR1b homodimer bound to FGF = complex of 2 FGFR1b-binding FGFs, FGFR1b homodimer, HS
  FGFR1b homodimer = complex of 2 FGFR1b
  FGF2:TGFBR3:GIPC1 = complex of FGF2:TGFBR3, GIPC1
  FGF2:TGFBR3 = complex of FGF2(143-288) (Fgf2), Tgfbr3
References, PMID: 7917292, 16709412, 15863029, 1556106, 12791257, 16597617, 24216509, 16045455
Leads to: step 2

Reaction 2: Autocatalytic phosphorylation of FGFR1b
16 ATP [cytosol] + FGFR1b homodimer bound to FGF [plasma membrane] → Activated FGFR1b homodimer [plasma membrane] + 16 ADP [cytosol]
Catalysed by: FGFR1b homodimer bound to FGF [plasma membrane], protein tyrosine kinase activity (EC 2.7.10.2)
Where:
  Activated FGFR1b homodimer = complex of 2 FGFR1b-binding FGFs, HS, p-8Y-FGFR1b dimer
  p-8Y-FGFR1b dimer = complex of 2 p-8Y-FGFR1b (Fgfr1)
  p-8Y-FGFR1b (Fgfr1): with O4'-phospho-L-tyrosine at 463, O4'-phospho-L-tyrosine at 583, O4'-phospho-L-tyrosine at 585, O4'-phospho-L-tyrosine at 653, O4'-phospho-L-tyrosine at 654, O4'-phospho-L-tyrosine at 730, O4'-phospho-L-tyrosine at 766, O4'-phospho-L-tyrosine at 776
References, PMID: 1656221, 8622701, 1379698, 16507368
Leads on, in another pathway, to: Activated FGFR1 binds SHC1 (in SHC-mediated cascade:FGFR1); Activated FGFR1 binds FLRT1,2,3 (in Downstream signaling of activated FGFR1); Activated FGFR1 binds PLCG1 (in Phospholipase C-mediated cascade: FGFR1); Activated FGFR1 binds FRS3 (in FRS-mediated FGFR1 signaling); Activated FGFR1 binds FRS2 (in FRS-mediated FGFR1 signaling)

Members (8): Fgf1, Fgf10, Fgf2, Fgf22, Fgf3, Fgfr1, Gipc1, Tgfbr3